Organism: Lentibacillus salicampi. Proteins placed by automatic annotation (unreviewed entries).

Sub-pathway: phenylpyruvate from prephenate
Step 1 of 1: prephenate dehydratase (EC 4.2.1.51). Genes: pheA (E4U82_04075, A0A4Y9ADM7)
  prephenate + H(+) = 3-phenylpyruvate + CO2 + H2O [RHEA:21648]

Pathway: L-phenylalanine biosynthesis (amino-acid biosynthesis) in Lentibacillus salicampi.
